Glycogen metabolism in Ailuropoda melanoleuca

Class: Glycan biosynthesis. Proteins placed by automatic annotation (unreviewed entries).

Other members. Genes: PHKA1 (G1LH67), ENSAMEG00000015093.2 (G1M982), PHKA2 (G1MEG4), ENSAMEG00000026895.1 (A0A7N5J8I4)
